Photosynthesis > photophosphorylation > photosystem II > photosynthetic acclimation > acclimation factor activities
Brassica oleracea, MapMan bin assignment (PLAZA 5.0)

Identifier: 1.1.1.5.5
Parent bin: Photosynthesis > photophosphorylation > photosystem II > photosynthetic acclimation
Child terms with annotated genes: Photosynthesis > photophosphorylation > photosystem II > photosynthetic acclimation > acclimation factor activities > acclimation factor (MPH2) (1); Photosynthesis > photophosphorylation > photosystem II > photosynthetic acclimation > acclimation factor activities > acclimation factor (APE) (4); Photosynthesis > photophosphorylation > photosystem II > photosynthetic acclimation > acclimation factor activities > light-responsive regulatory protein (SEP) (5)

Photosynthesis > photophosphorylation > photosystem II > photosynthetic acclimation > acclimation factor activities > acclimation factor (MPH2) (1):
BolC9t53138H

Photosynthesis > photophosphorylation > photosystem II > photosynthetic acclimation > acclimation factor activities > acclimation factor (APE) (4):
BolC5t30891H, BolC6t37045H, BolC4t26112H, BolC3t18613H

Photosynthesis > photophosphorylation > photosystem II > photosynthetic acclimation > acclimation factor activities > light-responsive regulatory protein (SEP) (5):
BolC1t00447H BolC1t02394H BolC5t34214H BolC7t46066H BolC8t51677H
